# Bacterial secretion system - Sulfurospirillum sp. 1612
KEGG pathway sulu03070
Organism: Sulfurospirillum sp. 1612 (Prokaryotes > Bacteria > Campylobacterota > Sulfurospirillum)
Projected from a reference pathway through KEGG orthologs, so not all of it need apply to this organism.
Only part of this genome's gene assignments is listed here.
Class: Environmental Information Processing > Membrane transport

Gram-negative bacteria secrete a wide range of proteins whose functions include biogenesis of organelles, such as pilli and flagella, nutrient acquisition, virulence, and efflux of drugs and other toxins. Six distinct secretion systems have been shown to mediate protein export through the inner and outer membranes of Gram-negative bacteria. These pathways are highly conserved throughout the Gram-negative bacterial species. In Gram-positive bacteria, secreted proteins are commonly translocated across the single membrane by the Sec pathway or the two-arginine (Tat) pathway.

Genes:
* mshL (SFB89_04325): general secretion pathway protein D [K02453]
* mshL (SFB89_05295): general secretion pathway protein D [K02453]
* secA (SFB89_06275): preprotein translocase subunit SecA [K03070; EC 7.4.2.8]
* secE (SFB89_02685): preprotein translocase subunit SecE [K03073]
* secF (SFB89_08255): preprotein translocase subunit SecF [K03074]
* secG (SFB89_11860): preprotein translocase subunit SecG [K03075]
* secY (SFB89_10505): preprotein translocase subunit SecY [K03076]
* ffh (SFB89_08630): signal recognition particle subunit SRP54 [K03106; EC 3.6.5.4]
* ftsY (SFB89_06480): fused signal recognition particle receptor [K03110]
* tatB (SFB89_05120): sec-independent protein translocase protein TatB [K03117]
* tatC (SFB89_05115): sec-independent protein translocase protein TatC [K03118]
* yajC (SFB89_08265): preprotein translocase subunit YajC [K03210]
* yidC (SFB89_04480): YidC/Oxa1 family membrane protein insertase [K03217]
* SFB89_10865: type I secretion system permease/ATPase [K11004]
